Phospholipid biosynthesis in Kyrpidia tusciae DSM 2912

Genome GCF_000092905.1 (Bacilli); 7 of 8 orthologous groups present.

- PlsC, 1-acyl-sn-glycerol-3-phosphate acyltransferase (COG0204; EC 2.3.1.51): BTUS_RS06480 (WP_041303852.1, 184 aa), BTUS_RS08820 (WP_013075760.1, 207 aa)
  a 1-acyl-sn-glycero-3-phosphate + an acyl-CoA = a 1,2-diacyl-sn-glycero-3-phosphate + CoA
- CdsA, CDP-diglyceride synthetase (COG0575; EC 2.7.7.41): BTUS_RS07610 (WP_013075531.1, 274 aa)
  a 1,2-diacyl-sn-glycero-3-phosphate + CTP + H(+) = a CDP-1,2-diacyl-sn-glycerol + diphosphate
- Cls, Phosphatidylserine/phosphatidylglycerophosphate/cardiolipin synthase (COG1502; EC 2.7.8.8): BTUS_RS08040 (WP_013075614.1, 331 aa), BTUS_RS11165 (WP_013076185.1, 189 aa)
  a CDP-1,2-diacyl-sn-glycerol + L-serine = a 1,2-diacyl-sn-glycero-3-phospho-L-serine + CMP + H(+)
- Psd, Phosphatidylserine decarboxylase (COG0688; EC 4.1.1.65): BTUS_RS05185 (WP_013075060.1, 283 aa)
  a 1,2-diacyl-sn-glycero-3-phospho-L-serine + H(+) = a 1,2-diacyl-sn-glycero-3-phosphoethanolamine + CO2
- PgsA, Phosphatidylglycerophosphate synthase (COG0558; EC 2.7.8.5): BTUS_RS07965 (WP_013075599.1, 193 aa), BTUS_RS15950 (WP_013077095.1, 173 aa)
  a CDP-1,2-diacyl-sn-glycerol + sn-glycerol 3-phosphate = a 1,2-diacyl-sn-glycero-3-phospho-(1'-sn-glycero-3'-phosphate) + CMP + H(+)
- PgpA, Phosphatidylglycerophosphatase A (COG1267; EC 3.1.3.27): BTUS_RS12225 (WP_013076383.1, 164 aa)
  a 1,2-diacyl-sn-glycero-3-phospho-(1'-sn-glycero-3'-phosphate) + H2O = a 1,2-diacyl-sn-glycero-3-phospho-(1'-sn-glycerol) + phosphate
- PgpB, Membrane-associated phospholipid phosphatase (COG0671; EC 3.1.3.27): BTUS_RS00090 (WP_013074090.1, 208 aa), BTUS_RS02780 (WP_013074609.1, 195 aa)
  a 1,2-diacyl-sn-glycero-3-phospho-(1'-sn-glycero-3'-phosphate) + H2O = a 1,2-diacyl-sn-glycero-3-phospho-(1'-sn-glycerol) + phosphate
Not found in this genome: PlsB (COG2937)
